TRNA-queuosine biosynthesis in Bathymodiolus thermophilus thioautotrophic gill symbiont

Class: tRNA modification. Proteins placed by automatic annotation (unreviewed entries).

Member: preQ1 synthase (EC 1.7.1.13). Genes: queF (THERMOS_710, A0A8H8XB40)
  7-aminomethyl-7-carbaguanine + 2 NADP(+) = 7-cyano-7-carbaguanine + 2 NADPH + 3 H(+) [RHEA:13409]
Member: tRNA-guanosine(34) preQ1 transglycosylase (EC 2.4.2.29). Genes: tgt (THERMOS_1372, A0A3G3IK54)
  7-aminomethyl-7-carbaguanine + guanosine(34) in tRNA = 7-aminomethyl-7-carbaguanosine(34) in tRNA + guanine [RHEA:24104]
Member: S-adenosylmethionine:tRNA ribosyltransferase-isomerase (EC 2.4.99.17). Genes: queA (THERMOS_1227, A0A8H9CFR5)
  7-aminomethyl-7-carbaguanosine(34) in tRNA + S-adenosyl-L-methionine = epoxyqueuosine(34) in tRNA + adenine + L-methionine + 2 H(+) [RHEA:32155]
Member: epoxyqueuosine reductase (EC 1.17.99.6). Genes: queH (THERMOS_1443, A0A8H8XEP1)
  epoxyqueuosine(34) in tRNA + AH2 = queuosine(34) in tRNA + A + H2O [RHEA:32159]
